Integrated stress response (ISR) signaling pathway - Granulicella sp. WH15
KEGG pathway grw04156
Organism: Granulicella sp. WH15 (Prokaryotes > Bacteria > Acidobacteriota > Granulicella)
The steps and any description are KEGG's general ones. This genome's genes are matched to them by orthology.
Class: Cellular Processes > Cell growth and death

## Genes
htpG (FTO74_13135): molecular chaperone HtpG [K04079]
FTO74_01015: tRNA-Met [K14230]
FTO74_06725: tRNA-Met [K14230]
FTO74_17870: tRNA-Met [K14230]
hscA (FTO74_01260): Fe-S protein assembly chaperone HscA [K04043]
dnaK (FTO74_01575): molecular chaperone DnaK [K04043]
FTO74_11850: Hsp70 family protein [K04043]
groL (FTO74_07905): chaperonin GroEL [K04077; EC 5.6.1.7]
